3-deoxy-D-manno-octulosonate biosynthesis in Psychrosphaera saromensis

Class: Carbohydrate biosynthesis. Proteins placed by automatic annotation (unreviewed entries).

Sub-pathway: 3-deoxy-D-manno-octulosonate from D-ribulose 5-phosphate
Step 2 of 3: 3-deoxy-8-phosphooctulonate synthase (EC 2.5.1.55). Genes: kdsA (BTO11_09820, A0A2S7UVZ0)
  D-arabinose 5-phosphate + phosphoenolpyruvate + H2O = 3-deoxy-alpha-D-manno-2-octulosonate-8-phosphate + phosphate [RHEA:14053]
